Hormone signaling, transport, and metabolism

Organism: Brassica oleracea
Source: Plant Reactome R-BOL-2744341

Inferred computationally, by protein orthology, from the curated rice pathway; names of forms and residue numbers follow that pathway's proteins.

Parent pathway: Metabolism and regulation
Sub-pathways:
- Strigolactone biosynthesis (followed by: Strigolactone signaling)
- Strigolactone signaling
- IAA biosynthesis I
- IAA biosynthesis II
- IAA biosynthesis VI (via indole-3-acetamide)
- Brassinosteroid biosynthesis II
- Cytokinins 7-N-glucoside biosynthesis
- Cytokinins 9-N-glucoside biosynthesis
- Cytokinins-O-glucoside biosynthesis
- Jasmonic acid biosynthesis
- Jasmonic acid signaling
- GA12 biosynthesis
- Gibberellin biosynthesis I (non C-3, non C-13 hydroxylation)
- Gibberellin biosynthesis II (early C-3 hydroxylation)
- Gibberellin biosynthesis III (early C-13 hydroxylation)
- ABA biosynthesis and mediated signaling
- Abscisic acid homeostasis
- Ethylene biosynthesis and signaling
- Brassinosteroid signaling
- Gibberellin signaling
- Salicylic acid signaling
- Auxin signalling
- Auxin transport

Participating genes (sub-pathways included) (460): Bo00534s180, Bo00795s120, Bo00852s020, Bo01130s010, Bo01163s010, Bo01485s010, Bo01907s010, Bo02353s010, Bo03839s010, Bo1g007770, Bo2g138870, Bo3g019450, Bo3g019460, Bo3g074630, Bo3g091410, Bo3g132780, Bo3g179770, Bo4g017400, Bo4g077110, Bo5g048370, Bo5g082710, Bo5g082730, Bo6g069570, Bo7g003620, Bo7g111070, Bo8g054720, Bo8g102400, Bo8g112230, Bo8g115480, Bo9g030780, Bo9g130840, Bo9g163590, LOC106292450, LOC106292576, LOC106292592, LOC106292610, LOC106292717, LOC106292794, LOC106292830, LOC106292845, LOC106293190, LOC106293242, LOC106293398, LOC106293405, LOC106293889, LOC106293894, LOC106294021, LOC106294041, LOC106294077, LOC106294589, LOC106294614, LOC106294823, LOC106294993, LOC106295000, LOC106295015, LOC106295057, LOC106295146, LOC106295175, LOC106295182, LOC106295210, LOC106295312, LOC106295384, LOC106295480, LOC106295510, LOC106295547, LOC106295669, LOC106295754, LOC106295993, LOC106296033, LOC106296049, LOC106296147, LOC106296280, LOC106296377, LOC106296398, LOC106296409, LOC106296417, LOC106296637, LOC106296685, LOC106296712, LOC106296734, LOC106296755, LOC106296853, LOC106296864, LOC106296935, LOC106297054, LOC106297618, LOC106297898, LOC106298269, LOC106298364, LOC106298452, LOC106298579, LOC106298764, LOC106298783, LOC106298827, LOC106299018, LOC106299036, LOC106299425, LOC106299485, LOC106299768, LOC106300040, LOC106300136, LOC106300203, LOC106300234, LOC106300240, LOC106300273, LOC106300322, LOC106300357, LOC106300401, LOC106300467, LOC106300535, LOC106300607, LOC106300685, LOC106300829, LOC106300878, LOC106301026, LOC106301124, LOC106301220, LOC106301221, LOC106301257, LOC106301297, LOC106301298, LOC106301364, LOC106301419, LOC106301496, LOC106301499, LOC106301527, LOC106301555, LOC106301717, LOC106301818, LOC106301832, LOC106302061, LOC106302128, LOC106302184, LOC106302204, LOC106302258, LOC106302664, LOC106302675, LOC106302756, LOC106302779, LOC106303507, LOC106303734, LOC106304286, LOC106304317, LOC106304466, LOC106304473, LOC106304727, LOC106304863, LOC106305201, LOC106305226, LOC106305269, LOC106305289, LOC106305897, LOC106305964, LOC106305990, LOC106306243, LOC106306306, LOC106306309, LOC106306322, LOC106306330, LOC106306342, LOC106306380, LOC106306406, LOC106306583, LOC106306679, LOC106306726, LOC106306776, LOC106306798, LOC106306863, LOC106306876, LOC106306968, LOC106307035, LOC106307041, LOC106307072, LOC106307183, LOC106307230, LOC106307255, LOC106307314, LOC106307405, LOC106307537, LOC106307576, LOC106307590, LOC106307634, LOC106307715, LOC106307745, LOC106307941, LOC106307984, LOC106308165, LOC106308242, LOC106308248, LOC106308323, LOC106308436, LOC106308824, LOC106308926, LOC106309106, LOC106309644, LOC106309653, LOC106309925, LOC106309961, LOC106310173, LOC106310246, LOC106310389, LOC106310409, LOC106310609, LOC106310844, LOC106310902, LOC106310917, LOC106310923, LOC106311669, LOC106311742, LOC106311754, LOC106311850, LOC106311873, LOC106311895, LOC106311903, LOC106311934, LOC106311991, LOC106312014, LOC106312034, LOC106312128, LOC106312135, LOC106312167, LOC106312216, LOC106312222, LOC106312330, LOC106312458, LOC106312498, LOC106312553, LOC106312572, LOC106312603, LOC106312633, LOC106312674, LOC106312703, LOC106312725, LOC106312730, LOC106312877, LOC106313022, LOC106313063, LOC106313308, LOC106313325, LOC106313365, LOC106313415, LOC106313582, LOC106313714, LOC106313790, LOC106313881, LOC106313882, LOC106313990, LOC106315075, LOC106315306, LOC106315334, LOC106315447, LOC106315503, LOC106315692, LOC106315709, LOC106315937, LOC106315996, LOC106316002, LOC106316095, LOC106316121, LOC106316160, LOC106316203, LOC106316376, LOC106316397, LOC106316465, LOC106316599, LOC106316789, LOC106316806, LOC106316828, LOC106316927, LOC106316934, LOC106317031, LOC106317084, LOC106317347, LOC106317491, LOC106317854, LOC106317959, LOC106318113, LOC106318208, LOC106318259, LOC106318288, LOC106318381, LOC106318547, LOC106318743, LOC106318780, LOC106318787, LOC106318807, LOC106318862, LOC106318869, LOC106318929, LOC106319188, LOC106319276, LOC106319290, LOC106319473, LOC106319592, LOC106320151, LOC106320163, LOC106320293, LOC106320546, LOC106320587, LOC106320629, LOC106320967, LOC106321320, LOC106321854, LOC106322443, LOC106322516, LOC106322544, LOC106322548, LOC106322583, LOC106322655, LOC106322682, LOC106322738, LOC106322981, LOC106323006, LOC106323095, LOC106323645, LOC106324183, LOC106324352, LOC106324500, LOC106324627, LOC106325109, LOC106325144, LOC106325793, LOC106325814, LOC106325825, LOC106325843, LOC106325916, LOC106326445, LOC106326515, LOC106326734, LOC106326884, LOC106326885, LOC106326938, LOC106327001, LOC106327064, LOC106327122, LOC106327154, LOC106327314, LOC106327357, LOC106327383, LOC106327514, LOC106327550, LOC106327565, LOC106327581, LOC106327594, LOC106327684, LOC106327768, LOC106327880, LOC106327894, LOC106327971, LOC106327984, LOC106328247, LOC106328251, LOC106328257, LOC106328266, LOC106328442, LOC106328519, LOC106328601, LOC106328666, LOC106328842, LOC106328899, LOC106328957, LOC106329010, LOC106329213, LOC106329295, LOC106330945, LOC106331407, LOC106331490, LOC106331513, LOC106331616, LOC106331785, LOC106331863, LOC106332088, LOC106332273, LOC106332403, LOC106332538, LOC106332625, LOC106332727, LOC106333209, LOC106333257, LOC106333367, LOC106333603, LOC106333679, LOC106333790, LOC106333812, LOC106333817, LOC106334045, LOC106334400, LOC106334407, LOC106334464, LOC106334599, LOC106334844, LOC106334895, LOC106335182, LOC106335357, LOC106335431, LOC106335490, LOC106335498, LOC106335598, LOC106335700, LOC106335742, LOC106335953, LOC106336018, LOC106336038, LOC106336115, LOC106336134, LOC106336139, LOC106336315, LOC106336640, LOC106336727, LOC106336744, LOC106336795, LOC106336983, LOC106337055, LOC106337201, LOC106337536, LOC106337574, LOC106337668, LOC106338032, LOC106338829, LOC106339340, LOC106339382, LOC106339483, LOC106339673, LOC106339724, LOC106340279, LOC106340613, LOC106340863, LOC106341369, LOC106341984, LOC106342073, LOC106342103, LOC106342122, LOC106342174, LOC106342175, LOC106342265, LOC106342271, LOC106342431, LOC106342461, LOC106342490, LOC106342526, LOC106342542, LOC106342635, LOC106342679, LOC106342708, LOC106342709, LOC106342736, LOC106342828, LOC106342871, LOC106342948, LOC106343089, LOC106343146, LOC106343216, LOC106343671, LOC106343689, LOC106343730, LOC106343757, LOC106343768, LOC106343782, LOC106344082, LOC106344117